Purine nucleoside salvage in Phocaeicola plebeius

Class: Purine metabolism. Proteins placed by automatic annotation (unreviewed entries).

Other members. Genes: DXD04_11305 (A0A3E4WF84)
